# Phytohormone action > jasmonic acid > conjugation and degradation > jasmonoyl-amino acid hydroxylase

Organism: Petunia axillaris
Source: MapMan bin assignment (PLAZA 5.0)

Genes assigned to this bin (2):
- Peaxi162Scf00420g00514
- Peaxi162Scf00089g00515

Identifier: 11.7.3.4
Parent bin: Phytohormone action > jasmonic acid > conjugation and degradation
